A KEGG organism pathway
Organism: Streptomyces rectiverticillatus (Prokaryotes > Bacteria > Actinomycetota > Streptomyces)
Projected from a reference pathway through KEGG orthologs, so not all of it need apply to this organism.

## Genes
* FGW37_03210: hypothetical protein [K01230; EC 3.2.1.113]
* htpG (FGW37_00830): molecular chaperone HtpG [K04079]

The pathway described above: Protein processing in endoplasmic reticulum - Streptomyces rectiverticillatus
KEGG pathway srk04141
Class: Genetic Information Processing > Folding, sorting and degradation
